Urea degradation in Adhaeribacter pallidiroseus

Class: Nitrogen metabolism. Proteins placed by automatic annotation (unreviewed entries).

Sub-pathway: CO(2) and NH(3) from urea (urease route)
Step 1 of 1: urease (EC 3.5.1.5). Genes: ureB (AHMF7616_01447, A0A369QD61), ureC (AHMF7616_01448, A0A369QDQ9), ureA (AHMF7616_01446, A0A369QEJ6)
  urea + 2 H2O + H(+) = hydrogencarbonate + 2 NH4(+) [RHEA:20557]
